One subsystem of EMBL GEMs Streptomyces griseoruber NRRL B 1818, a genome-scale metabolic model of Streptomyces griseoruber NRRL B 1818: 32 reactions and 26 genes.
The model file names no subsystems; reactions are grouped by the subsystem or pathway that their identifiers have in BiGG, VMH, KEGG or MetaCyc, so a group may be only a fragment of its pathway.

reaction | equation | compartment | EC | gene rule | PMID
Arsenate reductase | Arsenate + 2 Reduced glutathione → Arsenite + Oxidized glutathione + H2O | cytosol | 1.20.4.1 | WP_055639120.1 | -
Chloride transport out via proton antiport (2:1) (periplasm) | H+ [cytosol] + 2 Chloride [periplasm] → 2 Chloride [cytosol] + H+ [periplasm] | several | - | - | -
Cobalt (Co+2) ABC transporter (periplasm) | ATP [cytosol] + Co2+ [cytosol] + H2O [cytosol] → ADP [cytosol] + H+ [cytosol] + Phosphate [cytosol] + Co2+ [periplasm] | several | - | WP_099054077.1 | -
Cobalt (Co+2) transport out via proton antiport (periplasm) | Co2+ [cytosol] + H+ [periplasm] → H+ [cytosol] + Co2+ [periplasm] | several | - | WP_055635854.1 or WP_055638646.1 | -
Cuprous Oxidase (Cu+1) | 4 Cu+ + 4 H+ + O2 → 4 Cu2+ + 2 H2O | periplasm | 1.16.3 | WP_055636681.1 | -
Glycosyl transferase | Enterochelin + UDPglucose → H+ + UDP + Enterobactin monoglycosylated | cytosol | - | WP_055637042.1 or WP_055637373.1 or WP_055637383.1 | -
Glycosyl transferase | UDPglucose + Enterobactin monoglycosylated → H+ + UDP + Salmochelin-S4 | cytosol | - | WP_055637042.1 or WP_055637373.1 or WP_055637383.1 | -
FMNH2-dependent monooxygenase | Reduced FMN + Isethionic acid + O2 → FMN + Glycolaldehyde + H+ + H2O + Sulfite | cytosol | 1.14.14.5 | WP_055638999.1 | -
FMNH2-dependent monooxygenase (methanesulfonate) | Reduced FMN + Methanesulfonate + O2 → Formaldehyde + FMN + H+ + H2O + Sulfite | cytosol | 1.14.14.5 | WP_055638999.1 | -
FMNH2-dependent monooxygenase (ethanesulfonate) | Ethanesulfonate + Reduced FMN + O2 → Acetaldehyde + FMN + H+ + H2O + Sulfite | cytosol | - | WP_055638999.1 | -
FMNH2-dependent monooxygenase (butanesulfonate) | Butanesulfonate + Reduced FMN + O2 → Butanal + FMN + H+ + H2O + Sulfite | cytosol | 1.14.14.5 | WP_055638999.1 | -
FMNH2-dependent monooxygenase (sulfoacetate) | Reduced FMN + O2 + Sulfoacetate → FMN + Glyoxylate + H+ + H2O + Sulfite | cytosol | - | WP_055638999.1 | -
Iron (II) transport via ABC system (periplasm) | ATP [cytosol] + H2O [cytosol] + Fe2+ [periplasm] → ADP [cytosol] + Fe2+ [cytosol] + H+ [cytosol] + Phosphate [cytosol] | several | - | WP_055636673.1 | -
Enterochelin transport (secretion periplasm) | Enterochelin [periplasm] + H+ [periplasm] → H+ [cytosol] + Enterochelin [extracellular space] | several | - | WP_055638192.1 | -
Ferroxidase | 4 Fe2+ + 4 H+ + O2 → 4 Fe3+ + 2 H2O | periplasm | 1.16.3.1 | WP_055636681.1 | -
Magnesium (Mg+2) ABC transporter (ubtake, periplasm) | ATP [cytosol] + H2O [cytosol] + Magnesium [periplasm] → ADP [cytosol] + H+ [cytosol] + Magnesium [cytosol] + Phosphate [cytosol] | several | 3.6.3.2 | WP_055632690.1 or WP_079061760.1 | -
Manganese (Mn+2) transport out via proton antiport (periplasm) | Mn2+ [cytosol] + H+ [periplasm] → H+ [cytosol] + Mn2+ [periplasm] | several | - | WP_055635854.1 or WP_055638646.1 | -
Sodium proton antiporter (H:NA is 2) (periplasm) | Sodium [cytosol] + 2 H+ [periplasm] → 2 H+ [cytosol] + Sodium [periplasm] | several | - | WP_055634497.1 | -
Sodium transport out via proton antiport (cytoplasm to periplasm) | Sodium [cytosol] + H+ [periplasm] → H+ [cytosol] + Sodium [periplasm] | several | - | WP_055631334.1 or WP_055637694.1 | -
Ammonia reversible transport (periplasm) | Ammonium [periplasm] ⇌ Ammonium [cytosol] | several | - | none (spontaneous) | -
O2 transport via diffusion (periplasm) | O2 [periplasm] ⇌ O2 [cytosol] | several | - | none (spontaneous) | -
Phosphate reversible transport via symport (periplasm) | H+ [periplasm] + Phosphate [periplasm] ⇌ H+ [cytosol] + Phosphate [cytosol] | several | - | WP_055638980.1 | -
Phosphate transport via ABC system (uptake, periplasm) | ATP [cytosol] + H2O [cytosol] + Phosphate [periplasm] → ADP [cytosol] + H+ [cytosol] + 2 Phosphate [cytosol] | several | 3.6.3.27 | WP_055631283.1 and WP_055631287.1 and WP_055638193.1 and WP_055638194.1 | -
Salmochelin S4 transport secretion periplasm | H+ [periplasm] + Salmochelin-S4 [periplasm] → H+ [cytosol] + Salmochelin-S4 [extracellular space] | several | - | - | -
Sulfate transport in via proton symport (periplasm to cytoplasm) | H+ [periplasm] + Sulfate [periplasm] → H+ [cytosol] + Sulfate [cytosol] | several | - | - | -
Zinc (Zn+2) transport out via proton antiport (periplasm) | Zinc [cytosol] + H+ [periplasm] → H+ [cytosol] + Zinc [periplasm] | several | - | WP_055635854.1 or WP_055638646.1 | -
Cadmium (Cd+2) transport out via proton antiport (periplasm) | Cadmium [cytosol] + H+ [periplasm] → H+ [cytosol] + Cadmium [periplasm] | several | - | WP_055635854.1 or WP_055638646.1 | -
Cadmium (+2) transport in via permease (no H+) | Cadmium [periplasm] → Cadmium [cytosol] | several | - | - | -
Potassium transport in via proton symport (periplasm) | H+ [periplasm] + Potassium [periplasm] → H+ [cytosol] + Potassium [cytosol] | several | - | WP_055633567.1 or WP_055638559.1 | -
Potassium transport out via proton antiport (periplasm) | Potassium [cytosol] + H+ [periplasm] → H+ [cytosol] + Potassium [periplasm] | several | - | WP_055637694.1 | -
Nickle (Ni+2) transport out via proton antiport (periplasm) | Nickel [cytosol] + H+ [periplasm] → H+ [cytosol] + Nickel [periplasm] | several | - | WP_055635854.1 or WP_055638646.1 | -
Nickel transport via ABC system (uptake, periplasm) | ATP [cytosol] + H2O [cytosol] + Nickel [periplasm] → ADP [cytosol] + H+ [cytosol] + Nickel [cytosol] + Phosphate [cytosol] | several | 3.6.3.24 | WP_055632690.1 or (WP_055633212.1 and WP_055633213.1 and WP_055633214.1) | -

Subsystem: Inorganic Ion Transport and Metabolism